Pathway: Glutathione metabolism - Erythrobacter mangrovi
KEGG pathway emv00480
Organism: Erythrobacter mangrovi (Prokaryotes > Bacteria > Alphaproteobacteria > Erythrobacter)
Projected from a reference pathway through KEGG orthologs, so not all of it need apply to this organism.
Only part of this genome's gene assignments is listed here.
Class: Metabolism > Metabolism of other amino acids

Glutathione biosynthesis, glutamate => glutathione (module M00118, complete in this genome):
Step 1: L-Glutamate => gamma-L-Glutamyl-L-cysteine. ATP + L-Glutamate + L-Cysteine <=> ADP + Orthophosphate + gamma-L-Glutamyl-L-cysteine (R00894, EC 6.3.2.2). Catalysed by glutamate---cysteine ligase: HQR01_00135.
Step 2: gamma-L-Glutamyl-L-cysteine => Glutathione. ATP + gamma-L-Glutamyl-L-cysteine + Glycine <=> ADP + Orthophosphate + Glutathione (R00497, EC 6.3.2.3). Catalysed by glutathione synthase: gshB (HQR01_09405).

Further reactions:
- 5-Oxoproline => L-Glutamate. ATP + 5-Oxoproline + 2 H2O <=> ADP + Orthophosphate + L-Glutamate (R00251, EC 3.5.2.9). Catalysed by 5-oxoprolinase (ATP-hydrolysing): HQR01_12745.
- NADPH + Glutathione disulfide => NADP+ + Glutathione. 2 Glutathione + NADP+ <=> Glutathione disulfide + NADPH + H+ (R00115, EC 1.8.1.7). Catalysed by glutathione reductase (NADPH): gorA (HQR01_11705).
- Glutathione => Glutathione disulfide. Hydrogen peroxide + 2 Glutathione <=> Glutathione disulfide + 2 H2O (R00274, EC 1.11.1.9). Catalysed by glutathione peroxidase: HQR01_10255.
- Glutathione => Cys-Gly + L-Glutamate. Glutathione + H2O <=> Cys-Gly + L-Glutamate (R00494, EC 3.4.19.13). Catalysed by gamma-glutamyltranspeptidase / glutathione hydrolase: HQR01_05515.
- Cys-Gly => Glycine + L-Cysteine. Cys-Gly + H2O <=> L-Cysteine + Glycine (R00899, EC 3.4.11.1, 3.4.11.2). Catalysed by leucyl aminopeptidase: HQR01_01515, HQR01_02530; aminopeptidase N: pepN (HQR01_06170).
- Glutathione + L-Amino acid => (5-L-Glutamyl)-L-amino acid + Cys-Gly. Glutathione + L-Amino acid <=> Cys-Gly + (5-L-Glutamyl)-L-amino acid (R01262, EC 2.3.2.2). Catalysed by gamma-glutamyltranspeptidase / glutathione hydrolase: HQR01_05515.
- RX + Glutathione => R-S-Glutathione. RX + Glutathione <=> Halide + R-S-Glutathione (R03522, EC 2.5.1.18). Catalysed by glutathione S-transferase: HQR01_00400, HQR01_00900, HQR01_03520, HQR01_03930, HQR01_04235, HQR01_05855, HQR01_07360, HQR01_10675, HQR01_11080, HQR01_14010.
- R-S-Glutathione => R-S-Cysteinylglycine + L-Glutamate. R-S-Glutathione + H2O <=> R-S-Cysteinylglycine + L-Glutamate (R03916, EC 2.3.2.2). Catalysed by gamma-glutamyltranspeptidase / glutathione hydrolase: HQR01_05515.
- R-S-Cysteinylglycine => S-Substituted L-cysteine + Glycine. R-S-Cysteinylglycine + H2O <=> S-Substituted L-cysteine + Glycine (R04951, EC 3.4.11.1, 3.4.11.2). Catalysed by leucyl aminopeptidase: HQR01_01515, HQR01_02530; aminopeptidase N: pepN.
- Glutathione => Glutathione disulfide. 2 Glutathione + ROOH <=> Glutathione disulfide + H2O + ROH (R12578, EC 1.11.1.27). Catalysed by glutaredoxin/glutathione-dependent peroxiredoxin: HQR01_08415.
- NADP+ => NADPH. Isocitrate + NADP+ <=> 2-Oxoglutarate + CO2 + NADPH + H+ (R00267, EC 1.1.1.42). Catalysed by isocitrate dehydrogenase: HQR01_11050.
- NADP+ => NADPH. beta-D-Glucose 6-phosphate + NADP+ <=> D-Glucono-1,5-lactone 6-phosphate + NADPH + H+ (R02736, EC 1.1.1.363, 1.1.1.49). Catalysed by glucose-6-phosphate 1-dehydrogenase: zwf (HQR01_12085).
- L-Ornithine => Putrescine. L-Ornithine <=> Putrescine + CO2 (R00670, EC 4.1.1.17). Catalysed by ornithine decarboxylase: HQR01_11845.

Modules complete in this genome:
- Glutathione biosynthesis, glutamate => glutathione (M00118)
